A KEGG organism pathway
Organism: Ursus americanus (American black bear) (Eukaryotes > Animals > Mammals > Carnivora)
Derived from the reference map by orthology, which does not show that the pathway is active here.

Interactions and regulation (reference wiring, genes placed by orthology):
  TRAK2 binds GABRA3 group (GABRA3, GABRA6, GABRA1, GABRA2, GABRA4, GABRA5, GABRB2, GABRB3, GABRD, GABRE, GABRG2, GABRG1, GABRG3, GABRP, GABRQ).
  GABRA3 group binds PLCL1.
  GABRA3 group binds HAP1.
  GABARAP/GABARAPL1/GABARAPL2 binds GABRA3 group.
  GABRA3 group binds NSF.
  4-Aminobutanoate activates GABBR2/GABBR1, GABRA3 group and GABRR2/GABRR1/GABRR3.
  GABBR2/GABBR1 activates GNAI3 group (GNAI3, GNAI1, GNAI2, GNAO1, GNB1, GNB2, GNB3, GNB4, GNB5, GNG2, GNG3, GNG4, GNG5, GNG7, GNG8, GNG10, GNG11, GNG12, GNG14, GNG13, GNGT1, GNGT2, 123787748 [GNG5], 123776695 [GNG10]).
  GNAI3 group inhibits ADCY1 group (ADCY1, ADCY2, ADCY3, ADCY4, ADCY5, ADCY6, ADCY7, ADCY8, ADCY9) and CACNA1A/CACNA1B.
  ADCY1 group activates 3',5'-Cyclic AMP.
  3',5'-Cyclic AMP activates PRKACA/PRKACB.
  GABRA3 group binds GPHN.
  GNAI3 group activates KCNJ6.
  GNAI3 group inhibits CACNA1A group (CACNA1A, CACNA1B, CACNA1C, CACNA1D, CACNA1F, CACNA1S).

Genes:
  SLC38A1 (123794824): sodium-coupled neutral amino acid transporter 1 isoform X1 [K14990]
  SLC38A2 (123794823): sodium-coupled neutral amino acid transporter 2 isoform X1 [K14207]
  GLS2 (123787244): glutaminase liver isoform, mitochondrial [K01425; EC 3.5.1.2]
  GLS (123798146): glutaminase kidney isoform, mitochondrial isoform X1 [K01425; EC 3.5.1.2]
  123787432: glutamate decarboxylase 1-like [K01580; EC 4.1.1.15]
  GAD1 (123780849): glutamate decarboxylase 1 [K01580; EC 4.1.1.15]
  GAD2 (123778151): glutamate decarboxylase 2 [K01580; EC 4.1.1.15]
  SLC32A1 (123796917): vesicular inhibitory amino acid transporter [K15015]
  ABAT (123783654): 4-aminobutyrate aminotransferase, mitochondrial [K13524; EC 2.6.1.19, 2.6.1.22]
  GABRA3 (123786534): gamma-aminobutyric acid receptor subunit alpha-3 [K05175]
  GABRA6 (123788562): gamma-aminobutyric acid receptor subunit alpha-6 [K05175]
  GABRA1 (123788631): gamma-aminobutyric acid receptor subunit alpha-1 [K05175]
  GABRA2 (123804037): gamma-aminobutyric acid receptor subunit alpha-2 isoform X1 [K05175]
  GABRA4 (123804077): gamma-aminobutyric acid receptor subunit alpha-4 [K05175]
  GABRA5 (123790821): gamma-aminobutyric acid receptor subunit alpha-5 [K05175]
  GABRB2 (123788560): gamma-aminobutyric acid receptor subunit beta-2 isoform X1 [K05181]
  GABRB3 (123790822): gamma-aminobutyric acid receptor subunit beta-3 [K05181]
  GABRG2 (123788563): gamma-aminobutyric acid receptor subunit gamma-2 isoform X1 [K05186]
  GABRG1 (123804041): gamma-aminobutyric acid receptor subunit gamma-1 [K05186]
  GABRG3 (123790746): gamma-aminobutyric acid receptor subunit gamma-3 [K05186]
  GABRD (123796119): gamma-aminobutyric acid receptor subunit delta isoform X1 [K05184]
  GABRE (123787685): gamma-aminobutyric acid receptor subunit epsilon [K05185]
  GABRQ (123786529): gamma-aminobutyric acid receptor subunit theta [K05192]
  GABRP (123788634): gamma-aminobutyric acid receptor subunit pi [K05189]
  PRKACA (123801768): cAMP-dependent protein kinase catalytic subunit alpha [K04345; EC 2.7.11.11]
  PRKACB (123795272): cAMP-dependent protein kinase catalytic subunit beta isoform X1 [K04345; EC 2.7.11.11]
  SRC (123796968): proto-oncogene tyrosine-protein kinase Src [K05704; EC 2.7.10.2]
  PRKCA (123803224): protein kinase C alpha type isoform X1 [K02677; EC 2.7.11.13]
  PRKCB (123778823): protein kinase C beta type isoform X1 [K19662; EC 2.7.11.13]
  PRKCG (123786995): protein kinase C gamma type [K19663; EC 2.7.11.13]
  HAP1 (123781927): huntingtin-associated protein 1 [K04647]
  GABARAP (123792166): LOW QUALITY PROTEIN: gamma-aminobutyric acid receptor-associated protein [K08341]
  GABARAPL1 (123781641): gamma-aminobutyric acid receptor-associated protein-like 1 [K08341]
  GABARAPL2 (123791319): gamma-aminobutyric acid receptor-associated protein-like 2 [K08341]
  NSF (123803251): vesicle-fusing ATPase [K06027; EC 3.6.4.6]
  TRAK2 (123798202): trafficking kinesin-binding protein 2 isoform X1 [K15374]
  PLCL1 (123798172): inactive phospholipase C-like protein 1 isoform X1 [K15375]
  GPHN (123800711): gephyrin isoform X1 [K15376; EC 2.10.1.1, 2.7.7.75]
  SLC12A5 (123797064): solute carrier family 12 member 5 [K23967]
  GABRR2 (123798562): gamma-aminobutyric acid receptor subunit rho-2 [K05190]
  GABRR1 (123798601): gamma-aminobutyric acid receptor subunit rho-1 isoform X1 [K05190]
  GABRR3 (123784331): LOW QUALITY PROTEIN: gamma-aminobutyric acid receptor subunit rho-3 [K05190]
  CACNA1A (123801736): LOW QUALITY PROTEIN: voltage-dependent P/Q-type calcium channel subunit alpha-1A [K04344]
  CACNA1B (123796292): voltage-dependent N-type calcium channel subunit alpha-1B isoform X1 [K04849]
  CACNA1C (123777895): voltage-dependent L-type calcium channel subunit alpha-1C [K04850]
  CACNA1D (123798762): voltage-dependent L-type calcium channel subunit alpha-1D isoform X1 [K04851]
  CACNA1F (123797184): voltage-dependent L-type calcium channel subunit alpha-1F isoform X1 [K04853]
  CACNA1S (123785763): LOW QUALITY PROTEIN: voltage-dependent L-type calcium channel subunit alpha-1S [K04857]
  GABBR2 (123781213): LOW QUALITY PROTEIN: gamma-aminobutyric acid type B receptor subunit 2 [K04615]
  GABBR1 (123796436): gamma-aminobutyric acid type B receptor subunit 1 [K04615]
  GNAI3 (123795104): guanine nucleotide-binding protein G(i) subunit alpha-3 [K04630]
  GNAI1 (123789354): guanine nucleotide-binding protein G(i) subunit alpha-1 [K04630]
  GNAI2 (123798684): guanine nucleotide-binding protein G(i) subunit alpha-2 [K04630]
  GNAO1 (123798421): guanine nucleotide-binding protein G(o) subunit alpha isoform X1 [K04534]
  GNB1 (123796116): guanine nucleotide-binding protein G(I)/G(S)/G(T) subunit beta-1 [K04536]
  GNB2 (123777259): guanine nucleotide-binding protein G(I)/G(S)/G(T) subunit beta-2 [K04537]
  GNB3 (123781583): guanine nucleotide-binding protein G(I)/G(S)/G(T) subunit beta-3 [K07825]
  GNB4 (123786411): guanine nucleotide-binding protein subunit beta-4 [K04538]
  GNB5 (123801797): guanine nucleotide-binding protein subunit beta-5 isoform X1 [K04539]
  GNG2 (123800611): guanine nucleotide-binding protein G(I)/G(S)/G(O) subunit gamma-2 [K07826]
  GNG3 (123789819): guanine nucleotide-binding protein G(I)/G(S)/G(O) subunit gamma-3 [K04540]
  GNG4 (123783123): guanine nucleotide-binding protein G(I)/G(S)/G(O) subunit gamma-4 [K04541]
  123787748: guanine nucleotide-binding protein G(I)/G(S)/G(O) subunit gamma-5-like [K04542]
  GNG5 (123795269): guanine nucleotide-binding protein G(I)/G(S)/G(O) subunit gamma-5 [K04542]
  GNG7 (123793984): guanine nucleotide-binding protein G(I)/G(S)/G(O) subunit gamma-7 [K04543]
  GNG8 (123778756): guanine nucleotide-binding protein G(I)/G(S)/G(O) subunit gamma-8 [K04544]
  GNG10 (123803383): guanine nucleotide-binding protein G(I)/G(S)/G(O) subunit gamma-10 [K04545]
  123776695: guanine nucleotide-binding protein G(I)/G(S)/G(O) subunit gamma-10 [K04545]
  GNG11 (123789281): guanine nucleotide-binding protein G(I)/G(S)/G(O) subunit gamma-11 [K04546]
  GNG12 (123795327): guanine nucleotide-binding protein G(I)/G(S)/G(O) subunit gamma-12 [K04347]
  GNG14 (123777697): putative guanine nucleotide-binding protein G(I)/G(S)/G(O) subunit gamma-14 [K04347]
  GNG13 (123783660): guanine nucleotide-binding protein G(I)/G(S)/G(O) subunit gamma-13 [K04547]
  GNGT1 (123789282): guanine nucleotide-binding protein G(T) subunit gamma-T1 [K04548]
  GNGT2 (123802847): guanine nucleotide-binding protein G(I)/G(S)/G(O) subunit gamma-T2 [K04549]
  ADCY1 (123789481): adenylate cyclase type 1 [K08041; EC 4.6.1.1]
  ADCY2 (123791264): adenylate cyclase type 2 isoform X1 [K08042; EC 4.6.1.1]
  ADCY3 (123799951): adenylate cyclase type 3 [K08043; EC 4.6.1.1]
  ADCY4 (123795737): adenylate cyclase type 4 isoform X1 [K08044; EC 4.6.1.1]
  ADCY5 (123802178): adenylate cyclase type 5 [K08045; EC 4.6.1.1]
  ADCY6 (123794794): adenylate cyclase type 6 [K08046; EC 4.6.1.1]
  ADCY7 (123798393): adenylate cyclase type 7 isoform X1 [K08047; EC 4.6.1.1]
  ADCY8 (123801897): adenylate cyclase type 8 [K08048; EC 4.6.1.1]
  ADCY9 (123783548): adenylate cyclase type 9 [K08049; EC 4.6.1.1]
  KCNJ6 (123802678): G protein-activated inward rectifier potassium channel 2 [K05000]
  SLC6A1 (123799214): sodium- and chloride-dependent GABA transporter 1 [K05034]
  SLC6A13 (123777666): sodium- and chloride-dependent GABA transporter 2 isoform X1 [K05046]
  SLC6A11 (123799213): sodium- and chloride-dependent GABA transporter 3 [K05044]
  SLC6A12 (123777639): sodium- and chloride-dependent betaine transporter [K05045]
  GLUL (123801396): glutamine synthetase isoform X1 [K01915; EC 6.3.1.2]
  SLC38A3 (123798682): sodium-coupled neutral amino acid transporter 3 isoform X1 [K13576]
  SLC38A5 (123787949): LOW QUALITY PROTEIN: sodium-coupled neutral amino acid transporter 5 [K14992]

Compounds on the reference map, across all species:
L-Glutamate; 2-Oxoglutarate; Succinate; L-Glutamine; Calcium cation; Potassium cation; 4-Aminobutanoate; 3',5'-Cyclic AMP; Cl-

Name of this pathway: GABAergic synapse - Ursus americanus (American black bear)
KEGG pathway uar04727
Class: Organismal Systems > Nervous system

Gamma aminobutyric acid (GABA) is the most abundant inhibitory neurotransmitter in the mammalian central nervous system (CNS). When released in the synaptic cleft, GABA binds to three major classes of receptors: GABAA, GABAB, and GABAC receptors. GABAA and GABAC receptors are ionotropic and mediate fast GABA responses by triggering chloride channel openings, while GABAB receptors are metabotropic and mediate slower GABA responses by activating G-proteins and influencing second messenger systems. GABAA receptors, the major sites for fast inhibitory neurotransmission in the CNS, are regulated by phosphorylation mechanisms, affecting both their functional properties and their cell surface mobility and trafficking. GABA release by the presynaptic terminal is negatively regulated by GABAB autoreceptors, and is cleared from the extracellular space by GABA transporters (GATs) located either on the presynaptic terminal or neighboring glial cells.

Related pathways:
  Citrate cycle (TCA cycle); Alanine, aspartate and glutamate metabolism; Endocytosis; Synaptic vesicle cycle
